MapMan bin: RNA biosynthesis > RNA polymerase II-dependent transcription > transcription elongation > TFIIs transcription elongation factor
Species: Musa acuminata
Database: MapMan bin assignment (PLAZA 5.0)
Identifier: 15.3.5.6
Parent bin: RNA biosynthesis > RNA polymerase II-dependent transcription > transcription elongation

Genes assigned to this bin (4):
Ma04_g17180 Ma05_g08290 Ma05_g30270 Ma06_g26910
